XMP biosynthesis via de novo pathway in Nocardioides agri

Class: Purine metabolism. Proteins placed by automatic annotation (unreviewed entries).

Sub-pathway: XMP from IMP
Step 1 of 1: IMP dehydrogenase (EC 1.1.1.205). Genes: guaB (GON03_16885, A0A6L6XTW8)
  IMP + NAD(+) + H2O = XMP + NADH + H(+) [RHEA:11708]
